# RNA biosynthesis > transcriptional activation > E2F/DP transcription factor

Organism: Cyanidioschyzon merolae
Source: MapMan bin assignment (Mercator4 X4, Ensembl Plants 39)

Genes assigned to this bin (5):
- CYME_CMT433C (transcription factor E2F)
- CYME_CML315C (similar to transcription factor DP-1)
- CYME_CMT067C (transcription factor E2F)
- CYME_CML181C (hypothetical protein)
- CYME_CMT601C (similar to transcription factor DP-1)

Identifier: 15.7.10
Parent bin: RNA biosynthesis > transcriptional activation
